Organism: Aspergillus aculeatus ATCC 16872. Proteins placed by automatic annotation (unreviewed entries).

Member: 2-methoxy-6-polyprenyl-1,4-benzoquinol methylase (EC 2.1.1.201). Genes: COQ5 (ASPACDRAFT_1864181, A0A1L9X2E4)
  a 2-methoxy-6-(all-trans-polyprenyl)benzene-1,4-diol + S-adenosyl-L-methionine = a 5-methoxy-2-methyl-3-(all-trans-polyprenyl)benzene-1,4-diol + S-adenosyl-L-homocysteine + H(+) [RHEA:28286]
Member: 4-hydroxybenzoate polyprenyltransferase (EC 2.5.1.39). Genes: ASPACDRAFT_37590 (A0A1L9WEQ5)
  an all-trans-polyprenyl diphosphate + 4-hydroxybenzoate = a 4-hydroxy-3-(all-trans-polyprenyl)benzoate + diphosphate [RHEA:44504]
Member: 3-demethoxyubiquinol 3-hydroxylase (EC 1.14.99.60). Genes: COQ7 (ASPACDRAFT_43575, A0A1L9WVK4)
  a 5-methoxy-2-methyl-3-(all-trans-polyprenyl)benzene-1,4-diol + AH2 + O2 = a 3-demethylubiquinol + A + H2O [RHEA:50908]
Member: 4-hydroxy-3-methoxy-5-polyprenylbenzoate decarboxylase (EC 4.1.1.130). Genes: COQ4 (ASPACDRAFT_27115, A0A1L9WWT4)
  a 4-hydroxy-3-methoxy-5-(all-trans-polyprenyl)benzoate + H(+) = a 2-methoxy-6-(all-trans-polyprenyl)phenol + CO2 [RHEA:81179]
Member: 2-methoxy-6-polyprenylphenol 4-hydroxylase (EC 1.14.15.46); 4-hydroxy-3-polyprenylbenzoate 5-hydroxylase (EC 1.14.15.45). Genes: COQ6 (ASPACDRAFT_53449, A0A1L9WNY3)
  a 2-methoxy-6-(all-trans-polyprenyl)phenol + 2 reduced [2Fe-2S]-[ferredoxin] + O2 + 2 H(+) = a 2-methoxy-6-(all-trans-polyprenyl)benzene-1,4-diol + 2 oxidized [2Fe-2S]-[ferredoxin] + H2O [RHEA:81183]
  a 4-hydroxy-3-(all-trans-polyprenyl)benzoate + 2 reduced [2Fe-2S]-[ferredoxin] + O2 + 2 H(+) = a 3,4-dihydroxy-5-(all-trans-polyprenyl)benzoate + 2 oxidized [2Fe-2S]-[ferredoxin] + H2O [RHEA:81195]
Other members. Genes: ASPACDRAFT_18613 (A0A1L9WP59)

Pathway: ubiquinone biosynthesis (cofactor biosynthesis) in Aspergillus aculeatus ATCC 16872.
